# ABC transporters - Levilactobacillus zymae
KEGG pathway lzy02010
Organism: Levilactobacillus zymae (Prokaryotes > Bacteria > Bacilli > Levilactobacillus)
Projected from a reference pathway through KEGG orthologs, so not all of it need apply to this organism.
Class: Environmental Information Processing > Membrane transport

[Interactions and regulation (reference wiring, genes placed by orthology)]
- Key: -> activation, -| inhibition, => induced expression, =| repressed expression, --- binding, -+- dissociation, ..> indirect effect, -/- lost interaction, ... state change.
- Orthophosphate is linked to the complex of LZ3411_0684 [pstB]/LZ3411_0685 [pstB]/LZ3411_1882 [pstB] + LZ3411_0683 [pstA]/LZ3411_1883 [pstA] + LZ3411_0682 [pstC] + LZ3411_0681 [pstS]/LZ3411_1886 [pstS] (relation type not given)
- L-Glutamine is linked to the complex of LZ3411_2367 [glnQ] + LZ3411_2366 [glnH] (relation type not given)
- Teichoic acid is linked to the complex of LZ3411_0741 [tagH] + LZ3411_1120 [tagG] (relation type not given)
- Taurine is linked to the complex of LZ3411_2115 [tauB] + LZ3411_2117 [tauC] + LZ3411_2116 [tauA] (relation type not given)
- L-Aspartate/L-Glutamate/L-Glutamine is linked to the complex of LZ3411_1746 [peb1A]/LZ3411_1786 [peb1A] + LZ3411_1745 [peb1B]/LZ3411_1785 [peb1B] + LZ3411_1747 [peb1C]/LZ3411_1787 [peb1C] (relation type not given)
- Spermidine/Putrescine is linked to the complex of LZ3411_1878 [potA] + LZ3411_1879 [potB] + LZ3411_1880 [potC] + LZ3411_1881 [potD] (relation type not given)
- L-Cystine is linked to the complex of LZ3411_0512 [tcyC] + LZ3411_0511 [tcyB] + LZ3411_0513 [tcyA] (relation type not given)
- L-Arginine/L-Lysine/L-Histidine is linked to the complex of LZ3411_1540 [artQ]/LZ3411_1542 [artQ] + LZ3411_1541 [artR] (relation type not given)
- Betaine/Choline/L-Proline is linked to the complex of LZ3411_0206 [opuA]/LZ3411_0257 [opuA] + LZ3411_0254 [opuBD]/LZ3411_0256 [opuBD] + LZ3411_0207 [opuC]/LZ3411_0255 [opuC] (relation type not given)
- L-Valine/L-Leucine/L-Isoleucine is linked to the complex of LZ3411_0595 [livF] + LZ3411_0594 [livG] + LZ3411_0593 [livM] + LZ3411_0592 [livH] + LZ3411_0591 [livK] (relation type not given)
- D-Methionine is linked to the complex of LZ3411_1977 [metN] + LZ3411_1976 [metI] + LZ3411_1978 [metQ] (relation type not given)
- Oligopeptide is linked to the complex of LZ3411_1774 [oppF] + LZ3411_1775 [oppD] + LZ3411_1776 [oppC] + LZ3411_1777 [oppB] + LZ3411_0014 [oppA] group (LZ3411_0014 [oppA], LZ3411_0017 [oppA], LZ3411_0034 [oppA], LZ3411_0423 [oppA], LZ3411_0881 [oppA], LZ3411_0988 [oppA], LZ3411_1340 [oppA], LZ3411_1603 [oppA], LZ3411_1778 [oppA], LZ3411_1779 [oppA], LZ3411_1780 [oppA], LZ3411_1781 [oppA], LZ3411_1980 [oppA], LZ3411_2490 [oppA]) (relation type not given)
- Biotin is linked to the complex of LZ3411_1670 [ecfT]/LZ3411_1837 [ecfT] + LZ3411_1671 [ecfA2] (relation type not given)

[Genes]
- LZ3411_2116: Substrate-binding region of ABC-type glycine betaine transport system [K15551]
- LZ3411_2117: taurine transport system permease protein tauC [K15552]
- LZ3411_2115: ABC transporter ATP-binding protein [K10831; EC 7.6.2.7]
- LZ3411_1881: ABC transporter, periplasmic spermidine putrescine-binding protein PotD (TC 3.A.1.11.1) [K11069]
- LZ3411_1880: Spermidine Putrescine ABC transporter permease component potC (TC_3.A.1.11.1) [K11070]
- LZ3411_1879: Spermidine Putrescine ABC transporter permease component PotB (TC 3.A.1.11.1) [K11071]
- LZ3411_1878: Putrescine transport ATP-binding protein PotA (TC 3.A.1.11.1) [K11072; EC 7.6.2.11]
- LZ3411_0207: L-proline glycine betaine binding ABC transporter protein ProX (TC 3.A.1.12.1) / Osmotic adaptation [K05845]
- LZ3411_0255: Osmotically activated L-carnitine/choline ABC transporter, substrate-binding protein OpuCC [K05845]
- LZ3411_0254: Osmotically activated L-carnitine/choline ABC transporter, permease protein OpuCD [K05846]
- LZ3411_0256: Osmotically activated L-carnitine/choline ABC transporter, permease protein OpuCB [K05846]
- LZ3411_0206: L-proline glycine betaine ABC transport system permease protein ProV (TC 3.A.1.12.1) [K05847; EC 7.6.2.9]
- LZ3411_0257: Osmotically activated L-carnitine/choline ABC transporter, ATP-binding protein OpuCA [K05847; EC 7.6.2.9]
- LZ3411_2434: Ribose ABC transport system, high affinity permease RbsD (TC 3.A.1.2.1) [K06726; EC 5.4.99.62]
- LZ3411_0681: Phosphate ABC transporter, periplasmic phosphate-binding protein PstS (TC 3.A.1.7.1) [K02040]
- LZ3411_1886: Phosphate ABC transporter, periplasmic phosphate-binding protein PstS (TC 3.A.1.7.1) [K02040]
- LZ3411_0682: Phosphate transport system permease protein PstC (TC 3.A.1.7.1) [K02037]
- LZ3411_0683: Phosphate transport system permease protein PstA (TC 3.A.1.7.1) [K02038]
- LZ3411_1883: Phosphate transport system permease protein PstA (TC 3.A.1.7.1) [K02038]
- LZ3411_0684: Phosphate transport ATP-binding protein PstB (TC 3.A.1.7.1) [K02036; EC 7.3.2.1]
- LZ3411_0685: Phosphate transport ATP-binding protein PstB (TC 3.A.1.7.1) [K02036; EC 7.3.2.1]
- LZ3411_1882: Phosphate transport ATP-binding protein PstB (TC 3.A.1.7.1) [K02036; EC 7.3.2.1]
- LZ3411_2366: Glutamine transport system permease protein GlnP (TC 3.A.1.3.2) [K10036]
- LZ3411_2367: Glutamate transport ATP-binding protein [K10038; EC 7.4.2.1]
- LZ3411_1746: Glutamine ABC transporter, periplasmic glutamine-binding protein (TC 3.A.1.3.2) [K10039]
- LZ3411_1786: Glutamine ABC transporter, periplasmic glutamine-binding protein (TC 3.A.1.3.2) [K10039]
- LZ3411_1745: Glutamate transport membrane-spanning protein [K10040]
- LZ3411_1785: Glutamate transport membrane-spanning protein [K10040]
- LZ3411_1747: Glutamate transport ATP-binding protein [K10041; EC 7.4.2.1]
- LZ3411_1787: Glutamate transport ATP-binding protein [K10041; EC 7.4.2.1]
- LZ3411_0513: ABC-type amino acid transport/signal transduction system, periplasmic component/domain [K02424]
- LZ3411_0511: amino acid ABC transporter, permease protein [K10009]
- LZ3411_0512: Cell division transporter, ATP-binding protein FtsE (TC 3.A.5.1.1) [K10010; EC 7.4.2.1]
- LZ3411_1540: Amino acid ABC transporter, amino acid-binding/permease protein [K17077]
- LZ3411_1542: Amino acid ABC transporter, amino acid-binding/permease protein [K17077]
- LZ3411_1541: Hydroxymethylpyrimidine ABC transporter, ATPase component [K23060; EC 7.4.2.1]
- LZ3411_0591: Branched-chain amino acid ABC transporter, amino acid-binding protein (TC 3.A.1.4.1) [K01999]
- LZ3411_0592: High-affinity branched-chain amino acid transport system permease protein LivH (TC 3.A.1.4.1) [K01997]
- LZ3411_0593: Branched-chain amino acid transport system permease protein LivM (TC 3.A.1.4.1) [K01998]
- LZ3411_0594: Branched-chain amino acid transport ATP-binding protein LivG (TC 3.A.1.4.1) [K01995]
- LZ3411_0595: Branched-chain amino acid transport ATP-binding protein LivF (TC 3.A.1.4.1) [K01996]
- LZ3411_1978: Methionine ABC transporter substrate-binding protein [K02073]
- LZ3411_1976: Methionine ABC transporter permease protein [K02072]
- LZ3411_1977: Methionine ABC transporter ATP-binding protein [K02071]
- LZ3411_0014: Oligopeptide ABC transporter, periplasmic oligopeptide-binding protein OppA (TC 3.A.1.5.1) [K15580]
- LZ3411_0017: Oligopeptide ABC transporter, periplasmic oligopeptide-binding protein OppA (TC 3.A.1.5.1) [K15580]
- LZ3411_0034: Oligopeptide ABC transporter, periplasmic oligopeptide-binding protein OppA (TC 3.A.1.5.1) [K15580]
- LZ3411_0423: Oligopeptide ABC transporter, periplasmic oligopeptide-binding protein OppA (TC 3.A.1.5.1) [K15580]
- LZ3411_0881: Oligopeptide ABC transporter, periplasmic oligopeptide-binding protein OppA (TC 3.A.1.5.1) [K15580]
- LZ3411_0988: Oligopeptide ABC transporter, periplasmic oligopeptide-binding protein OppA (TC 3.A.1.5.1) [K15580]
- LZ3411_1340: Oligopeptide ABC transporter, periplasmic oligopeptide-binding protein OppA (TC 3.A.1.5.1) [K15580]
- LZ3411_1603: Oligopeptide ABC transporter, periplasmic oligopeptide-binding protein OppA (TC 3.A.1.5.1) [K15580]
- LZ3411_1778: Oligopeptide ABC transporter, periplasmic oligopeptide-binding protein OppA (TC 3.A.1.5.1) [K15580]
- LZ3411_1779: Oligopeptide ABC transporter, periplasmic oligopeptide-binding protein OppA (TC 3.A.1.5.1) [K15580]
- LZ3411_1780: Oligopeptide ABC transporter, periplasmic oligopeptide-binding protein OppA (TC 3.A.1.5.1) [K15580]
- LZ3411_1781: Oligopeptide ABC transporter, periplasmic oligopeptide-binding protein OppA (TC 3.A.1.5.1) [K15580]
- LZ3411_1980: Oligopeptide ABC transporter, periplasmic oligopeptide-binding protein OppA (TC 3.A.1.5.1) [K15580]
- LZ3411_2490: Oligopeptide ABC transporter, periplasmic oligopeptide-binding protein OppA (TC 3.A.1.5.1) [K15580]
- LZ3411_1777: Oligopeptide transport system permease protein OppB (TC 3.A.1.5.1) [K15581]
- LZ3411_1776: Oligopeptide transport system permease protein OppC (TC 3.A.1.5.1) [K15582]
- LZ3411_1775: Oligopeptide transport system permease protein OppB (TC 3.A.1.5.1) [K15583]
- LZ3411_1774: Oligopeptide transport ATP-binding protein OppF (TC 3.A.1.5.1) [K10823]
- LZ3411_1670: Transmembrane component of general energizing module of ECF transporters [K16785]
- LZ3411_1837: Transmembrane component YkoC of energizing module of thiamin-regulated ECF transporter for HydroxyMethylPyrimidine [K16785]
- LZ3411_1671: ATPase component of general energizing module of ECF transporters [K16787; EC 7.-.-.-]
- LZ3411_1120: Teichoic acid translocation permease protein TagG [K09692]
- LZ3411_0741: Teichoic acid export ATP-binding protein TagH [K09693; EC 7.5.2.4]
- LZ3411_0400: hypothetical protein [K16919]
- LZ3411_0399: ABC transporter, ATP-binding protein [K16921]
- LZ3411_1066: ABC transporter, ATP-binding and permease protein [K18890]
- LZ3411_0027: Lipid A export ATP-binding/permease protein MsbA [K18104; EC 7.6.2.2]
- LZ3411_0061: Lipid A export ATP-binding/permease protein MsbA [K18891]
- LZ3411_0062: Lipid A export ATP-binding/permease protein MsbA [K18892]
- LZ3411_1648: Lipid A export ATP-binding/permease protein MsbA [K18887]
- LZ3411_1647: Lipid A export ATP-binding/permease protein MsbA [K18888]
- LZ3411_2338: ABC transporter, ATP-binding protein [K18231]
